Organism: Bos taurus
Source: TargetScanHuman 8.0
Method: default predictions from seed matches in 3' UTRs; a lower score predicts stronger repression; sites lie in this species' sequence aligned to the human 3' UTR, and genes are matched by the human symbol

Cumulative weighted context++ score -0.4 or lower (7):
- TMEM107 (transmembrane protein 107)
- SCP2 (sterol carrier protein 2)
- MYB (MYB proto-oncogene, transcription factor)
- TAF5L (TATA-box binding protein associated factor 5 like)
- ENSA (endosulfine alpha)
- TADA1 (transcriptional adaptor 1)
- MBD6 (methyl-CpG binding domain protein 6)

Score from -0.4 to -0.2 (50):
RSPH10B CAST FAM47E FGFR3 EGR2 SGMS1 RAD51 FOXD3 CNPPD1 EIF4EBP1 KLHL3 HILPDA PPP2CB OSBPL9 LHFPL3 NKX2-4 SZRD1 ELOVL1 CCNG2 ZMAT2 PDCD4 MTCH2 SYNJ2BP ZNF317 TAMALIN
CLCN6 GRIPAP1 AZIN1 CHCHD7 ADIPOR2 NR2F2 NDC1 ZEB1 PAGR1 PCNP AGO1 ABCB9 GDI1 GCM2 MDM4 ZSCAN29 ATL2 TEK ARMC12 CSF3 RSPH10B2 UQCRQ HSP90B1 DCAF6 MRPS35

Score weaker than -0.2, or not scored (282):
PCDH1, FBXW11, CHMP2B, ZBTB7A, PTBP2, NLGN3, RPP25, GGNBP2, MIDEAS, CEACAM1, MBTD1, CMIP, TOGARAM1, HNRNPH3, GLG1, AEBP2, PABPC1L2B, NPTX1, HMGA2, GSTO2, COX15, GID4, POM121C, TMEM44, DRG1,
LARP4B, IGFBPL1, APC, ACVR1B, FTO, VPS53, PARVA, PAX5, LETMD1, CISD3, CERS3, VCP, MYO1C, ZBTB10, NDST1, SEMA6D, EAF1, RETREG3, CCNT1, PI4K2A, MMP16, ZBTB7C, PTGFR, CCDC174, PA2G4,
CDAN1, ARHGEF12, RC3H1, TENT4B, GTF3C2, IRF2BP2, PARL, CBL, CDKN1B, RNF207, TOGARAM2, EIF4E, RIMS2, THBS2, BCL9L, AGO3, PRKAR1A, GABRA4, VANGL1, ITGB3, GOSR1, TMEM106B, C17orf82, TET3, CDC73,
MAP1B, SOWAHA, LMO4, FOXP1, BTBD9, SUV39H2, UBE2R2, ADGRF2, PFN2, CTD-2267D19.3, MGAT5, FIGN, SEC31B, RNASEH2C, GPAM, H1-0, ONECUT3, APBA1, SLC30A5, SHISA9, TENM4, PDIA6, NFATC3, ITSN1, MTCL3,
EXO5, AKT3, SKP1, TCF23, GRHL2, AHSA2, ACVR1C, ZFP91, IL6ST, MTMR4, RAB11FIP4, CTNNB1, HSPA9, PIGG, SOX12, PLXNC1, KDM5C, CELSR3, SLC39A13, CAPN6, CEP85, KIAA1549L, PALD1, PIK3CB, FZD4,
NCOA1, PDHA1, CYRIA, STEAP3, AKIRIN1, MUC19, MIP, RAB11A, RCSD1, CALU, CNIH1, NDOR1, EPHB2, NCS1, GLIS3, DYNLT1, TANGO2, ABI2, TMEM164, UST, SPRED3, MAP3K12, ZBTB20, NEGR1, CASC10,
COL4A4, NR1D2, JPH2, GHSR, RAB11B, MID1IP1, VSIG10, PTP4A1, ROCK1, ZBTB12, WDFY2, BSN, GABRG2, PAPPA, MEFV, SALL2, BMAL2, CPEB4, IRAG1, TLR5, CCDC177, CAMK2G, KCNMB4, FAM168A, BRD1,
ZNF189, KIAA0087, GABPB2, SCN3B, KPNA6, PPP2R1B, CPD, USP49, KPNB1, EP300, DST, B4GAT1, EBF3, FZD1, RLIM, ZNF81, METAP1, UPF1, FMO2, CXorf23, ADAM19, MAP3K3, NFIC, PABPC1L2A, STX5,
CBX8, NOTCH3, NFAT5, STYXL1, USP13, PURA, UBE2E3, ANKRD52, PDE7A, KDM2A, RIMKLA, FOXO4, TRPS1, ACAP2, PKHD1, TMCC1, HIF1A, PSMD11, FAM117B, RSBN1L, TESK2, RAD23B, DGKI, ONECUT2, TRIM66,
DYRK1A, PHB2, KCNN3, ATP8A2, RASGEF1A, CAPZB, SRGAP3, NGRN, E2F3, WNT2B, CAPRIN2, SIM1, NBEA, AC007375.1, BDH1, NUDC, CNTROB, IL17RD, UBE3B, HNRNPU, MUC21, TRIM44, GSK3B, SV2B, RSF1,
ETF1, CCND2, PAFAH1B1, TRIM25, DACT3, PAK1, AQP3, CACNA1G, GAB1, CNNM1, RNF121, ZPR1, SMARCD1, CSNK1A1, RARG, PAN2, NEFM, DUSP13B, TSPYL5, IL1RAPL1, PRPF38B, ZBTB4, FDXR, CEP128, UBR1,
PIK3R1, ST3GAL6, TCTE1, CDK5R1, EIF4B, UBFD1, PRRT2

microRNA family: miR-150 (seed CUCCCAA)
Members: bta-miR-150 UCUCCCAACCCUUGUACCAGUGU
